Pathway: Terpenoid backbone biosynthesis - Chania multitudinisentens
KEGG pathway sfo00900
Organism: Chania multitudinisentens (Prokaryotes > Bacteria > Enterobacteria > Chania)
Derived from the reference map by orthology, which does not show that the pathway is active here.
Class: Metabolism > Metabolism of terpenoids and polyketides

[C5 isoprenoid biosynthesis, non-mevalonate pathway (module M00096, partly present)]
1) D-Glyceraldehyde 3-phosphate + Pyruvate <=> 1-Deoxy-D-xylulose 5-phosphate. Pyruvate + D-Glyceraldehyde 3-phosphate <=> 1-Deoxy-D-xylulose 5-phosphate + CO2 (R05636, EC 2.2.1.7). Catalysed by 1-deoxy-D-xylulose-5-phosphate synthase: Z042_18805.
2) 1-Deoxy-D-xylulose 5-phosphate => 2-C-Methyl-D-erythritol 4-phosphate. 2-C-Methyl-D-erythritol 4-phosphate + NADP+ <=> 1-Deoxy-D-xylulose 5-phosphate + NADPH + H+ (R05688, EC 1.1.1.267). Catalysed by 1-deoxy-D-xylulose-5-phosphate reductoisomerase: Z042_05940.
3) 2-C-Methyl-D-erythritol 4-phosphate => 4-(Cytidine 5'-diphospho)-2-C-methyl-D-erythritol. 2-C-Methyl-D-erythritol 4-phosphate + CTP <=> 4-(Cytidine 5'-diphospho)-2-C-methyl-D-erythritol + Diphosphate (R05633, EC 2.7.7.60). Catalysed by 2-C-methyl-D-erythritol 4-phosphate cytidylyltransferase: Z042_17965.
4) 4-(Cytidine 5'-diphospho)-2-C-methyl-D-erythritol => 2-Phospho-4-(cytidine 5'-diphospho)-2-C-methyl-D-erythritol. 4-(Cytidine 5'-diphospho)-2-C-methyl-D-erythritol + ATP <=> 2-Phospho-4-(cytidine 5'-diphospho)-2-C-methyl-D-erythritol + ADP (R05634, EC 2.7.1.148). Catalysed by 4-diphosphocytidyl-2-C-methyl-D-erythritol kinase: Z042_01190.
5) 2-Phospho-4-(cytidine 5'-diphospho)-2-C-methyl-D-erythritol => 2-C-Methyl-D-erythritol 2,4-cyclodiphosphate. 2-Phospho-4-(cytidine 5'-diphospho)-2-C-methyl-D-erythritol <=> 2-C-Methyl-D-erythritol 2,4-cyclodiphosphate + CMP (R05637, EC 4.6.1.12). Catalysed by 2-C-methyl-D-erythritol 2,4-cyclodiphosphate synthase: ispF (Z042_17970).
6) 2-C-Methyl-D-erythritol 2,4-cyclodiphosphate => 1-Hydroxy-2-methyl-2-butenyl 4-diphosphate. 2-C-Methyl-D-erythritol 2,4-cyclodiphosphate + 2 Reduced ferredoxin <=> 1-Hydroxy-2-methyl-2-butenyl 4-diphosphate + H2O + 2 Oxidized ferredoxin (R08689, EC 1.17.7.1). Catalysed by (E)-4-hydroxy-3-methylbut-2-enyl-diphosphate synthase: Z042_05005. Alternatively: 1-Hydroxy-2-methyl-2-butenyl 4-diphosphate + H2O + Oxidized flavodoxin <=> 2-C-Methyl-D-erythritol 2,4-cyclodiphosphate + Reduced flavodoxin (R10859, EC 1.17.7.3). Catalysed by (E)-4-hydroxy-3-methylbut-2-enyl-diphosphate synthase: Z042_05005.
7) 1-Hydroxy-2-methyl-2-butenyl 4-diphosphate => Isopentenyl diphosphate. 1-Hydroxy-2-methyl-2-butenyl 4-diphosphate + 2 Reduced ferredoxin + 2 H+ <=> Isopentenyl diphosphate + 2 Oxidized ferredoxin + H2O (R05884, EC 1.17.7.4). Catalysed by 4-hydroxy-3-methylbut-2-en-1-yl diphosphate reductase: ispH (Z042_17135).
8) Isopentenyl diphosphate <=> Dimethylallyl diphosphate. Reaction R01123. No gene is listed for this step.

[C10-C20 isoprenoid biosynthesis, bacteria (module M00364, partly present)]
1) Dimethylallyl diphosphate + Isopentenyl diphosphate => Geranyl diphosphate. Dimethylallyl diphosphate + Isopentenyl diphosphate <=> Diphosphate + Geranyl diphosphate (R01658, EC 2.5.1.1). Catalysed by farnesyl diphosphate synthase: Z042_18810.
2) Geranyl diphosphate + Isopentenyl diphosphate => trans,trans-Farnesyl diphosphate. Geranyl diphosphate + Isopentenyl diphosphate <=> Diphosphate + trans,trans-Farnesyl diphosphate (R02003, EC 2.5.1.10). Catalysed by farnesyl diphosphate synthase: Z042_18810.
3) trans,trans-Farnesyl diphosphate + Isopentenyl diphosphate => Geranylgeranyl diphosphate. Reaction R02061. No gene is listed for this step.

[Further reactions]
Acetyl-CoA <=> Acetoacetyl-CoA. 2 Acetyl-CoA <=> CoA + Acetoacetyl-CoA (R00238, EC 2.3.1.9). Catalysed by acetyl-CoA C-acetyltransferase: Z042_02100, Z042_15725, Z042_16710, Z042_19335.
trans-Anhydromevalonate 5-phosphate => Isopentenyl phosphate. trans-Anhydromevalonate 5-phosphate <=> Isopentenyl phosphate + CO2 (R12895, EC 4.1.1.126). Catalysed by flavin prenyltransferase: Z042_03515.
1-Hydroxy-2-methyl-2-butenyl 4-diphosphate => Dimethylallyl diphosphate. Dimethylallyl diphosphate + 2 Oxidized ferredoxin + H2O <=> 1-Hydroxy-2-methyl-2-butenyl 4-diphosphate + 2 Reduced ferredoxin + 2 H+ (R08210, EC 1.17.7.4). Catalysed by 4-hydroxy-3-methylbut-2-en-1-yl diphosphate reductase: ispH.
trans,trans-Farnesyl diphosphate => di-trans,poly-cis-Undecaprenyl diphosphate. trans,trans-Farnesyl diphosphate + 8 Isopentenyl diphosphate <=> di-trans,poly-cis-Undecaprenyl diphosphate + 8 Diphosphate (R06447, EC 2.5.1.31). Catalysed by undecaprenyl diphosphate synthase: Z042_05935.
trans,trans-Farnesyl diphosphate => all-trans-Octaprenyl diphosphate. trans,trans-Farnesyl diphosphate + 5 Isopentenyl diphosphate <=> all-trans-Octaprenyl diphosphate + 5 Diphosphate (R09248, EC 2.5.1.90). Catalysed by octaprenyl-diphosphate synthase: Z042_15125.
